Toll Like Receptor 10 (TLR10) Cascade

Organism: Bos taurus
Source: Reactome R-BTA-168142; GO: toll-like receptor 10 signaling pathway (GO:0034166)

Inferred computationally, by protein orthology, from the curated human pathway; names of forms and residue numbers follow that pathway's proteins.

Parent pathway: Toll-like Receptor Cascades
Sub-pathways:
- MyD88 cascade initiated on plasma membrane

PMID: 15728506, 18332149

Steps:

(1) Ligand binds to TLR10
Equation: 2 TLR10 [plasma membrane] + Ligand recognized by TLR10 [extracellular region] -> TLR10 homodimer bound to ligand [plasma membrane]
Where:
  TLR10 homodimer bound to ligand = complex of TLR10 homodimer, Ligand recognized by TLR10
  TLR10 homodimer = complex of 2 TLR10
PMID: 11777946, 15728506, 12689944

Genes (sub-pathways included) (80): A0A3Q1MNG1, A0A3Q1NIT7, AGER, ALPK1, APP, ATF1, CASP8, CHUK, CREB1, DUSP3, DUSP4, DUSP6, DUSP7, ECSIT, F1MNJ6, F1N177, FOS, HMGB1, IKBIP, IKBKB, IKBKG, IRAK1, IRAK2, JUN, LRRC14, MAP2K4, MAP2K6, MAP3K1, MAP3K7, MAP3K8, MAPK1, MAPK11, MAPK14, MAPK3, MAPK7, MAPK8, MAPK9, MAPKAPK2, MAPKAPK3, N4BP1, NFKB1, NFKB2, NFKBIA, NFKBIB, NKIRAS1, NKIRAS2, NLRC5, NLRX1, NOD2, PELI1, PELI3, PPP2CA, PPP2CB, PPP2R1A, PPP2R1B, PPP2R5D, RELA, RIPK2, RPS27A, RPS6KA1, RPS6KA2, RPS6KA3, RPS6KA5, S100A12, S100B, TAB1, TAB2, TAB3, TIFA, TLR10, TNIP2, TRAF2, TRAF6, UBA52, UBB, UBC, UBE2N, UBE2V1, USP14, VRK3